anandamide biosynthesis I in Chrysoparadoxa australica
Subsystem of phaeogem Chrysoparadoxa australica, a genome-scale metabolic model of Chrysoparadoxa australica. It holds 5 reactions and 25 genes.

1. RXN-20502
   an N-arachidonoyl-phosphatidylethanolamine + H2O → anandamide + a phosphatidate + H+  (cytosol)
   Genes: (C_australica_Contig_184_7_1) or (C_australica_Contig_15780_1_1)

2. RXN-20514
   a 1-arachidonoyl-2-acyl-sn-glycerol 3-phosphate + H2O → a 1-arachidonoyl-2-acyl-sn-glycerol + phosphate  (cytosol)
   Genes: (C_australica_Contig_102_5_2) or (C_australica_Contig_146_19_1) or (C_australica_Contig_98_6_1) or (C_australica_Contig_353_13_1) or (C_australica_Contig_955_2_1) or (C_australica_Contig_893_2_1)

3. diacylglycerol cholinephosphotransferase
   a 1-arachidonoyl-2-acyl-sn-glycerol + CDP-choline → a 1-arachidonoyl-2-acyl-sn-glycero-3-phosphocholine + CMP + H+  (cytosol)
   Genes: (C_australica_Contig_86_22_1) or (C_australica_Contig_164_3_2) or (C_australica_Contig_86_22_1 and C_australica_Contig_164_3_2) or (C_australica_Contig_1366_1_1) or (C_australica_Contig_857_7_2)

4. RXN-20556
   sn-glycero-3-phospho-N-(arachidonoyl)ethanolamine + H2O → anandamide + sn-glycerol 3-phosphate + H+  (cytosol)
   Genes: (C_australica_Contig_14733_1_1 and C_australica_Contig_20113_1_1) or (C_australica_Contig_329_1_2) or (C_australica_Contig_202_4_1) or (C_australica_Contig_16460_1_1) or (C_australica_Contig_623_3_3) or (C_australica_Contig_5567_1_1) or (C_australica_Contig_12237_1_1)

5. phospholipase A1
   an N-arachidonoyl-phosphatidylethanolamine + H2O → an N-arachidonoyl-1-lysophosphatidylethanolamine + a fatty acid + H+  (cytosol)
   Genes: (C_australica_Contig_766_9_2) or (C_australica_Contig_50_17_1) or (C_australica_Contig_1569_1_2) or (C_australica_Contig_320_2_1) or (C_australica_Contig_135_5_4)